AGORA2 Prevotella timonensis 4401737: Starch and sucrose metabolism
Organism: Prevotella timonensis 4401737
12 reactions and 13 genes.
Reactions are grouped by the subsystem they have in other AGORA2 strains.

- Maltose + maltotriose => D-glucose + Maltotetraose in the cytoplasm. Amylomaltase (maltotriose) (EC 2.4.1.25), encoded by g.207241.CDS.1917.
- H2O + alpha-Methyl-D-glucoside <=> D-glucose + methanol in the cytoplasm. beta-glucosidase (methyl-alpha-D-glucoside) (EC 3.2.1.21), encoded by g.207241.CDS.2193 or g.207241.CDS.2361.
- H2O + beta-Methylglucoside <=> D-glucose + methanol in the cytoplasm. beta-glucosidase (EC 3.2.1.21), encoded by g.207241.CDS.2361 or g.207241.CDS.2193.
- Maltose + Maltotetraose => D-glucose + maltopentaose in the cytoplasm. Amylomaltase (maltotetraose) (EC 2.4.1.25), encoded by g.207241.CDS.1917.
- Maltose + maltopentaose => D-glucose + Maltohexaose in the cytoplasm. Amylomaltase (maltopentaose) (EC 2.4.1.25), encoded by g.207241.CDS.1917.
- Maltose + Maltohexaose => D-glucose + maltoheptaose in the cytoplasm. Amylomaltase (maltohexaose) (EC 2.4.1.25), encoded by g.207241.CDS.1917.
- cellobiose + H2O => 2 D-glucose in the cytoplasm. 1,4-beta-D-Glucan glucohydrolase (EC 3.2.1.21), encoded by g.207241.CDS.2193 or g.207241.CDS.2361 or g.207241.CDS.1892.
- Glycogen + phosphate => D-Glucose 1-phosphate in the cytoplasm. glycogen phosphorylase, encoded by g.207241.CDS.719.
- 3-Phospho-D-glyceroyl phosphate + D-Glucose 1-phosphate <=> 3-Phospho-D-glycerate + Alpha-D-Glucose 1,6-bisphosphate in the cytoplasm. 3 phospho D glyceroyl phosphate alpha D glucose 1 phosphate 6 phosphotransferase, encoded by g.207241.CDS.2561.
- H2O + Maltose => 2 D-glucose in the cytoplasm. Alpha-Glucosidase (EC 3.2.1.20), encoded by g.207241.CDS.1761 or g.207241.CDS.1255 or g.207241.CDS.1932 or g.207241.CDS.785 or g.207241.CDS.2119.
- Acetyl-CoA + Maltose <=> Acetyl-maltose + CoA in the cytoplasm. maltose O-acetyltransferase (EC 2.3.1.79), encoded by g.207241.CDS.2560.
- H2O + Trehalose => 2 D-glucose in the cytoplasm. Alpha, Alpha-Trehalase (EC 3.2.1.28), encoded by g.207241.CDS.816.

Genes: g.207241.CDS.1917, g.207241.CDS.2193, g.207241.CDS.2361, g.207241.CDS.1892, g.207241.CDS.2561, g.207241.CDS.719, g.207241.CDS.1761, g.207241.CDS.1255, g.207241.CDS.1932, g.207241.CDS.785, g.207241.CDS.2119, g.207241.CDS.2560, g.207241.CDS.816